One subsystem of EMBL GEMs Xenorhabdus bovienii SS 2004, a genome-scale metabolic model of Xenorhabdus bovienii SS 2004: 3 reactions and 2 genes.
The model file names no subsystems; reactions are grouped by the subsystem or pathway that their identifiers have in BiGG, VMH, KEGG or MetaCyc, so a group may be only a fragment of its pathway.

1. Glycine C acetyltransferase  irreversible, EC 2.3.1.37
   L-2-Amino-3-oxobutanoate + CoA → Acetyl-CoA + Glycine  (cytosol)
   Genes: WP_012990573.1

2. L-allo-Threonine Aldolase, EC 4.1.2.5
   L-Allo-threonine → Acetaldehyde + Glycine  (cytosol)
   Genes: WP_012989422.1

3. Threonine aldolase, EC 4.1.2.5
   L-Threonine → Acetaldehyde + Glycine  (cytosol)
   Genes: WP_012989422.1

Genes: WP_012990573.1, WP_012989422.1

Subsystem: Glycine, serine, alanine, and threonine metabolism